Heme O biosynthesis in Marine Group I thaumarchaeote

Class: Porphyrin-containing compound metabolism. Proteins placed by automatic annotation (unreviewed entries).

Sub-pathway: heme O from protoheme
Step 1 of 1: heme o synthase (EC 2.5.1.141). Genes: cyoE (HX834_05620, A0A7K4MDM2), cyoE (HX834_06350, A0A7K4N0D5)
  heme b + (2E,6E)-farnesyl diphosphate + H2O = Fe(II)-heme o + diphosphate [RHEA:28070]
